Pathway: DNA replication - Anaplasma marginale Florida
KEGG pathway amf03030
Organism: Anaplasma marginale Florida (Prokaryotes > Bacteria > Alphaproteobacteria > Anaplasma)
Projected from a reference pathway through KEGG orthologs, so not all of it need apply to this organism.
Class: Genetic Information Processing > Replication and repair

A complex network of interacting proteins and enzymes is required for DNA replication. Generally, DNA replication follows a multistep enzymatic pathway. At the DNA replication fork, a DNA helicase (DnaB or MCM complex) precedes the DNA synthetic machinery and unwinds the duplex parental DNA in cooperation with the SSB or RPA. On the leading strand, replication occurs continuously in a 5 to 3 direction, whereas on the lagging strand, DNA replication occurs discontinuously by synthesis and joining of short Okazaki fragments. In prokaryotes, the leading strand replication apparatus consists of a DNA polymerase (pol III core), a sliding clamp (beta), and a clamp loader (gamma delta complex). The DNA primase (DnaG) is needed to form RNA primers. Normally, during replication of the lagging-strand DNA template, an RNA primer is removed either by an RNase H or by the 5 to 3 exonuclease activity of DNA pol I, and the DNA ligase joins the Okazaki fragments. In eukaryotes, three DNA polymerases (alpha, delta, and epsilon) have been identified. DNA primase forms a permanent complex with DNA polymerase alpha. PCNA and RFC function as a clamp and a clamp loader. FEN 1 and RNase H1 remove the RNA from the Okazaki fragments and DNA ligase I joins the DNA.

## Genes
- ligA (AMF_112): DNA ligase (ligA) [K01972; EC 6.5.1.2]
- dnaB (AMF_648): replicative DNA helicase (dnaB) [K02314; EC 5.6.2.3]
- dnaG (AMF_361): DNA primase (dnaG) [K02316; EC 2.7.7.101]
- dnaE (AMF_213): DNA polymerase III, alpha subunit (dnaE) [K02337; EC 2.7.7.7]
- dnaN (AMF_773): DNA polymerase III beta chain (dnaN) [K02338; EC 2.7.7.7]
- holA (AMF_894): Putative DNA polymerase III delta subunit (holA) [K02340; EC 2.7.7.7]
- dnaX (AMF_319): DNA polymerase III subunit gamma [K02341; EC 2.7.7.7]
- dnaQ (AMF_467): DNA polymerase III, epsilon chain (dnaQ) [K02342; EC 2.7.7.7]
- dnaZ (AMF_967): DNA polymerase III gamma subunit (dnaZ) [K02343; EC 2.7.7.7]
- ssb (AMF_310): single-strand binding protein (ssb) [K03111]
- rnhA (AMF_092): ribonuclease H (rnhA) [K03469; EC 3.1.26.4]
- rnhB (AMF_196): ribonuclease HII (rnhB) [K03470; EC 3.1.26.4]
